L-histidine degradation into L-glutamate in Endozoicomonas elysicola

Class: Amino-acid degradation. Proteins placed by automatic annotation (unreviewed entries).

Sub-pathway: N-formimidoyl-L-glutamate from L-histidine
Step 1 of 3: histidine ammonia-lyase (EC 4.3.1.3). Genes: hutH (GV64_05460, A0A081K7Y3)
  L-histidine = trans-urocanate + NH4(+) [RHEA:21232]
Step 2 of 3: urocanate hydratase (EC 4.2.1.49). Genes: hutU (GV64_05455, A0A081K7Y2)
  4-imidazolone-5-propanoate = trans-urocanate + H2O [RHEA:13101]
